One subsystem of AGORA2 Bifidobacterium stercoris ERR1204054, a genome-scale metabolic model of Bifidobacterium stercoris ERR1204054, version 2.01: 6 reactions and 3 genes.

1. N-acetylglutamate synthase, EC 2.3.1.1
   Acetyl-CoA + L-glutamate => N-acetyl-L-glutamate(2-) + CoA + H+  (cytosol)
   Genes: ERR1204054.contigs.RAST.CDS.1537
   MetaNetX MNXR30582

2. N-acetyl-g-glutamyl-phosphate reductase, EC 1.2.1.38
   2-acetamido-5-oxopentanoate + NADP+ + phosphate <=> N-acetyl-L-gamma-glutamyl phosphate(3-) + H+ + NADPH  (cytosol)
   Genes: ERR1204054.contigs.RAST.CDS.1538
   MetaNetX MNXR571

3. L-Glutamate 5-Semialdehyde Dehydratase (Spontaneous)
   L-Glutamate 5-semialdehyde => 1-Pyrroline-5-carboxylate + H2O + H+  (cytosol)
   Rhea 28237; KEGG R03314; MetaNetX MNXR99897

4. ornithine carbamoyltransferase, EC 2.1.3.3
   Carbamoyl phosphate + Ornithine <=> L-citrulline + H+ + phosphate  (cytosol)
   Genes: ERR1204054.contigs.RAST.CDS.1534
   MetaNetX MNXR51003

5. Ornithine Decarboxylase, EC 4.1.1.17
   H+ + Ornithine => CO2 + Putrescine  (cytosol)
   Rhea 22967; KEGG R00670; MetaNetX MNXR102209

6. Spermidine Synthase, EC 2.5.1.16
   S-Adenosylmethioninamine + Putrescine => 5-Methylthioadenosine + H+ + Spermidine  (cytosol)
   KEGG R01920; MetaNetX MNXR95860

Genes: ERR1204054.contigs.RAST.CDS.1537, ERR1204054.contigs.RAST.CDS.1538, ERR1204054.contigs.RAST.CDS.1534

Subsystem: Urea cycle